Homologous recombination - Halothiobacillus neapolitanus
KEGG pathway hna03440
Organism: Halothiobacillus neapolitanus (Prokaryotes > Bacteria > other Gammaproteobacteria > Halothiobacillus)
Genes are placed on KEGG's reference pathway by orthology. The organism may not use every step.
Class: Genetic Information Processing > Replication and repair

Homologous recombination (HR) is essential for the accurate repair of DNA double-strand breaks (DSBs), potentially lethal lesions. HR takes place in the late S-G2 phase of the cell cycle and involves the generation of a single-stranded region of DNA, followed by strand invasion, formation of a Holliday junction, DNA synthesis using the intact strand as a template, branch migration and resolution. It is investigated that RecA/Rad51 family proteins play a central role. The breast cancer susceptibility protein Brca2 and the RecQ helicase BLM (Bloom syndrome mutated) are tumor suppressors that maintain genome integrity, at least in part, through HR.

Genes:
Hneap_0403: single-stranded-DNA-specific exonuclease RecJ [K07462; EC 3.1.-.-]
Hneap_0025: single-strand binding protein [K03111]
Hneap_1650: single-strand binding protein [K03111]
Hneap_0003: DNA replication and repair protein RecF [K03629]
Hneap_1386: DNA repair protein RecO [K03584]
Hneap_0771: recombination protein RecR [K06187]
Hneap_0354: RecA protein [K03553]
Hneap_1688: DNA polymerase I [K02335; EC 2.7.7.7]
Hneap_0530: Holliday junction DNA helicase RuvA [K03550]
Hneap_0531: Holliday junction DNA helicase RuvB [K03551; EC 5.6.2.4]
Hneap_0529: crossover junction endodeoxyribonuclease RuvC [K01159; EC 3.1.21.10]
Hneap_0124: ATP-dependent DNA helicase RecG [K03655; EC 5.6.2.4]
Hneap_0615: putative transcriptional regulator [K03655; EC 5.6.2.4]
Hneap_1981: exodeoxyribonuclease V, beta subunit [K03582; EC 3.1.11.5]
Hneap_0563: exodeoxyribonuclease V, gamma subunit [K03583; EC 3.1.11.5]
Hneap_1980: exodeoxyribonuclease V, alpha subunit [K03581; EC 3.1.11.5]
Hneap_0583: DNA polymerase III, alpha subunit [K02337; EC 2.7.7.7]
Hneap_0002: DNA polymerase III, beta subunit [K02338; EC 2.7.7.7]
Hneap_0769: DNA polymerase III, subunits gamma and tau [K02343; EC 2.7.7.7]
Hneap_1742: DNA polymerase III, delta subunit [K02340; EC 2.7.7.7]
Hneap_1917: DNA-directed DNA polymerase [K02341; EC 2.7.7.7]
Hneap_1410: DNA polymerase III, epsilon subunit [K02342; EC 2.7.7.7]
Hneap_1827: DNA polymerase III, epsilon subunit [K02342; EC 2.7.7.7]
Hneap_1378: DNA polymerase III chi subunit HolC [K02339; EC 2.7.7.7]
Hneap_0799: primosomal protein N' [K04066; EC 5.6.2.4]
